One subsystem of EMBL GEMs Lysinibacillus massiliensis 4400831 CIP 108448 CCUG 49529, a genome-scale metabolic model of Lysinibacillus massiliensis 4400831 CIP 108448 CCUG 49529: 24 reactions and 31 genes.
The model file names no subsystems; reactions are grouped by the subsystem or pathway that their identifiers have in BiGG, VMH, KEGG or MetaCyc, so a group may be only a fragment of its pathway.

1. Acetylornithine deacetylase, EC 3.5.1.16
   N2-Acetyl-L-ornithine + H2O -> Acetate + Ornithine  (cytosol)
   Genes: WP_036170769.1 or WP_052126144.1

2. Ornithine cyclodeaminase, EC 4.3.1.12
   Ornithine -> Ammonium + L-Proline  (cytosol)
   Genes: WP_036175788.1 or WP_036177896.1

3. Proline dehydrogenase, EC 1.5.99.8
   FAD + L-Proline -> 1-Pyrroline-5-carboxylate + FADH2 + H+  (cytosol)
   Genes: WP_036176295.1

4. 1-pyrroline-5-carboxylate dehydrogenase, EC 1.5.1.12
   1-Pyrroline-5-carboxylate + 2 H2O + NAD+ -> L-Glutamate + H+ + NADH  (cytosol)
   Genes: WP_036173269.1 or WP_036179084.1

5. N-acetylglutamate synthase, EC 2.3.1.1
   Acetyl-CoA + L-Glutamate -> N-Acetyl-L-glutamate + CoA + H+  (cytosol)
   Genes: WP_036174773.1

6. Acetylglutamate kinase, EC 2.7.2.8
   N-Acetyl-L-glutamate + ATP -> N-Acetyl-L-glutamyl 5-phosphate + ADP  (cytosol)
   Genes: WP_036174776.1

7. N-acetyl-g-glutamyl-phosphate reductase, EC 1.2.1.38
   N-Acetyl-L-glutamate 5-semialdehyde + NADP+ + Phosphate <-> N-Acetyl-L-glutamyl 5-phosphate + H+ + NADPH  (cytosol)
   Genes: WP_084077716.1

8. Acetylornithine transaminase, EC 2.6.1.11
   N2-Acetyl-L-ornithine + 2-Oxoglutarate <-> N-Acetyl-L-glutamate 5-semialdehyde + L-Glutamate  (cytosol)
   Genes: WP_036174779.1

9. N-acetylornithine deacetylase
   N-Acetyl-L-glutamate 5-semialdehyde + H2O -> Acetate + L-Glutamate 5-semialdehyde  (cytosol)
   Genes: WP_036170769.1 or WP_052126144.1

10. L-glutamate 5-semialdehyde dehydratase (spontaneous)
   L-Glutamate 5-semialdehyde -> 1-Pyrroline-5-carboxylate + H+ + H2O  (cytosol)
   Genes: none (spontaneous)

11. Pyrroline-5-carboxylate reductase, EC 1.5.1.2
   1-Pyrroline-5-carboxylate + 2 H+ + NADPH -> NADP+ + L-Proline  (cytosol)
   Genes: WP_036177926.1

12. Glutamate 5-kinase, EC 2.7.2.11
   ATP + L-Glutamate -> ADP + L-Glutamate 5-phosphate  (cytosol)
   Genes: WP_036178312.1

13. Glutamate-5-semialdehyde dehydrogenase, EC 1.2.1.41
   L-Glutamate 5-phosphate + H+ + NADPH -> L-Glutamate 5-semialdehyde + NADP+ + Phosphate  (cytosol)
   Genes: WP_036178330.1

14. Ornithine transaminase, EC 2.6.1.13
   2-Oxoglutarate + Ornithine -> L-Glutamate + L-Glutamate 5-semialdehyde  (cytosol)
   Genes: WP_036177424.1

15. Aminopeptidase (pro-gly)
   H2O + L-Prolinylglycine -> Glycine + L-Proline  (cytosol)
   Genes: WP_036173197.1 or WP_036180137.1

16. Argininosuccinate synthase, EC 6.3.4.5
   L-Aspartate + ATP + L-Citrulline -> AMP + N(omega)-(L-Arginino)succinate + H+ + Diphosphate  (cytosol)
   Genes: WP_036177936.1

17. Argininosuccinate lyase, EC 4.3.2.1
   N(omega)-(L-Arginino)succinate <-> L-Arginine + Fumarate  (cytosol)
   Genes: WP_036177938.1 or WP_036178473.1

18. Arginine decarboxylase, EC 4.1.1.19
   L-Arginine + H+ -> Agmatine + CO2  (cytosol)
   Genes: WP_036172022.1

19. Agmatinase, EC 3.5.3.11
   Agmatine + H2O -> Putrescine + Urea  (cytosol)
   Genes: WP_036170770.1 or WP_036171157.1

20. Putrescine Transaminase, EC 2.6.1.82
   2-Oxoglutarate + Putrescine -> 4-Aminobutanal + L-Glutamate  (cytosol)

21. Aminobutyraldehyde dehydrogenase, EC 1.2.1.3
   4-Aminobutanal + H2O + NAD+ -> 4-Aminobutanoate + 2 H+ + NADH  (cytosol)
   Genes: WP_036172502.1 or WP_036175970.1 or WP_036178715.1

22. Carbamoyl-phosphate synthase (glutamine-hydrolysing), EC 6.3.5.5
   2 ATP + L-Glutamine + H2O + Bicarbonate -> 2 ADP + Carbamoyl phosphate + L-Glutamate + 2 H+ + Phosphate  (cytosol)
   Genes: WP_036171820.1 and WP_036171822.1

23. Succinate-semialdehyde dehydrogenase (NAD), EC 1.2.1.24
   H2O + NAD+ + Succinic semialdehyde -> 2 H+ + NADH + Succinate  (cytosol)
   Genes: WP_036172363.1 or WP_036179749.1

24. Succinate-semialdehyde dehydrogenase (NADP), EC 1.2.1.79
   H2O + NADP+ + Succinic semialdehyde -> 2 H+ + NADPH + Succinate  (cytosol)
   Genes: WP_036172363.1 or WP_036172502.1 or WP_036175970.1 or WP_036177900.1

Genes: WP_036172502.1, WP_036175970.1, WP_036178715.1, WP_036174776.1, WP_036174773.1, WP_036170769.1, WP_052126144.1, WP_036174779.1, WP_036170770.1, WP_036171157.1, WP_084077716.1, WP_036173197.1, WP_036180137.1, WP_036172022.1, WP_036177938.1, WP_036178473.1, WP_036177936.1, WP_036171820.1, WP_036171822.1, WP_036178330.1, WP_036178312.1, WP_036175788.1, WP_036177896.1, WP_036177424.1, WP_036173269.1, WP_036179084.1, WP_036177926.1, WP_036176295.1, WP_036172363.1, WP_036179749.1, WP_036177900.1

Subsystem: Arginine and proline metabolism